Pathway: Non-homologous end-joining - Billgrantia sulfidoxydans
KEGG pathway hsx03450
Organism: Billgrantia sulfidoxydans (Prokaryotes > Bacteria > other Gammaproteobacteria > Billgrantia)
Genes are placed on KEGG's reference pathway by orthology. The organism may not use every step.
Class: Genetic Information Processing > Replication and repair

Nonhomologous end joining (NHEJ) eliminates DNA double-strand breaks (DSBs) by direct ligation. NHEJ involves binding of the KU heterodimer to double-stranded DNA ends, recruitment of DNA-PKcs (MRX complex in yeast), processing of ends, and recruitment of the DNA ligase IV (LIG4)-XRCC4 complex, which brings about ligation. A recent study shows that bacteria accomplish NHEJ using just two proteins (Ku and DNA ligase), whereas eukaryotes require many factors. NHEJ repairs DSBs at all stages of the cell cycle, bringing about the ligation of two DNA DSBs without the need for sequence homology, and so is error-prone.

## Genes
* HNO51_04315: Ku protein [K10979]
* HNO51_04320: Ku protein [K10979]
* ligD (HNO51_04330): DNA ligase [K01971; EC 6.5.1.1]
